Pyridoxine 5'-phosphate biosynthesis in Stratiformator vulcanicus

Class: Cofactor biosynthesis. Proteins placed by automatic annotation (unreviewed entries).

Sub-pathway: pyridoxine 5'-phosphate from D-erythrose 4-phosphate
Step 3 of 5: phosphoserine transaminase (EC 2.6.1.52). Genes: serC (Pan189_01760, A0A517QW75)
  O-phospho-L-serine + 2-oxoglutarate = 3-phosphooxypyruvate + L-glutamate [RHEA:14329]
  4-(phosphooxy)-L-threonine + 2-oxoglutarate = (R)-3-hydroxy-2-oxo-4-phosphooxybutanoate + L-glutamate [RHEA:16573]
Step 5 of 5: pyridoxine 5'-phosphate synthase (EC 2.6.99.2). Genes: pdxJ (Pan189_20420, A0A517R1D1)
  3-amino-2-oxopropyl phosphate + 1-deoxy-D-xylulose 5-phosphate = pyridoxine 5'-phosphate + phosphate + 2 H2O + H(+) [RHEA:15265]
